Organism: Rattus norvegicus (translated from human by orthology)
Evidence: text mining, prediction, high-throughput screens or automatic expansion of pathway diagrams; not curated as such by hand

Text-mined or predicted regulation:
- Tp53 (Cellular tumor antigen p53) regulates transcription of [this gene product] [PAZAR, DoRothEA confidence D; PMID 21394211]
- Transcription factors without a cited paper, each regulates transcription of [this gene product]: A0A8I5ZMQ8, Egr1, Ets1, Foxa1, Foxp1, Gata3, Hnf4a, Prdm14, Tfap2c, Zfp263 [PAZAR, DoRothEA confidence D]; Esr1 [ARACNe-GTEx, PAZAR, DoRothEA confidence D]; Fos [HOCOMOCO, PAZAR, DoRothEA confidence C]

Target: Tcea3
Identifier: F7EY03